Pathway: Acarbose and validamycin biosynthesis - Mycobacteroides chelonae
KEGG pathway mche00525
Organism: Mycobacteroides chelonae (Prokaryotes > Bacteria > Actinomycetota > Mycobacteroides)
Projected from a reference pathway through KEGG orthologs, so not all of it need apply to this organism.
Only part of this genome's gene assignments is listed here.
Class: Metabolism > Biosynthesis of other secondary metabolites

Reactions:
  D-Glucose 1-phosphate => dTDP-glucose. dTTP + D-Glucose 1-phosphate <=> Diphosphate + dTDP-glucose (R02328, EC 2.7.7.24). Catalysed by glucose-1-phosphate thymidylyltransferase: BB28_21195.
  dTDP-glucose => dTDP-4-oxo-6-deoxy-D-glucose. dTDP-glucose <=> dTDP-4-oxo-6-deoxy-D-glucose + H2O (R06513, EC 4.2.1.46). Catalysed by dTDP-glucose 4,6-dehydratase: BB28_19365.
